Cell wall organisation > hemicellulose
Glycine max, MapMan bin assignment (MapMan store resource 533)

Identifier: 21.2
Parent bin: Cell wall organisation
Child terms with annotated genes: Cell wall organisation > hemicellulose > xyloglucan (75); Cell wall organisation > hemicellulose > xylan (77); Cell wall organisation > hemicellulose > heteromannan (57); Cell wall organisation > hemicellulose > arabinogalactan (30)

Cell wall organisation > hemicellulose > xyloglucan (75):
glyma.03g006200 glyma.03g213400 glyma.08g219400 glyma.13g370400 glyma.17g101600 LOC100775701 LOC100775716 LOC100775878 LOC100776165 LOC100776316 LOC100776577 LOC100777878 LOC100778197 LOC100779094 LOC100780467 LOC100780962 LOC100781528 LOC100783987 LOC100786503 LOC100787715 LOC100787812 LOC100788415 LOC100788943 LOC100788959 LOC100789581
LOC100790002 LOC100790165 LOC100790397 LOC100791094 LOC100792731 LOC100792827 LOC100793238 LOC100793351 LOC100794266 LOC100796698 LOC100796768 LOC100797495 LOC100799776 LOC100800258 LOC100801779 LOC100801798 LOC100802980 LOC100802999 LOC100803305 LOC100803899 LOC100805969 LOC100808124 LOC100808526 LOC100808977 LOC100809648
LOC100809774 LOC100809919 LOC100811811 LOC100812182 LOC100813344 LOC100813742 LOC100813899 LOC100814460 LOC100815037 LOC100816950 LOC100817157 LOC100817294 LOC100818098 LOC100818287 LOC100818288 LOC100818320 LOC100818436 LOC100818460 LOC100818571 LOC100819246 LOC100819400 LOC100819929 LOC100819985 LOC100820496 LOC121172655

Cell wall organisation > hemicellulose > xylan (77):
- glyma.02g059400
- glyma.03g238200
- glyma.05g060700
- glyma.05g096600
- glyma.11g193500
- glyma.16g098800
- LOC100776594 (probable galacturonosyltransferase-like 4)
- LOC100777505 (beta-1,4-xylosyltransferase IRX14)
- LOC100777555 (protein trichome birefringence-like 3)
- LOC100777749 (beta-1,4-xylosyltransferase IRX9)
- LOC100778054 (probable galacturonosyltransferase-like 3)
- LOC100778263 (probable galacturonosyltransferase-like 9)
- LOC100780084 (probable galacturonosyltransferase-like 10)
- LOC100780439 (UDP-glucuronate:xylan alpha-glucuronosyltransferase 1)
- LOC100780444 (glucuronoxylan 4-O-methyltransferase 1)
- LOC100780684 (UDP-glucuronate:xylan alpha-glucuronosyltransferase 2)
- LOC100782077 (probable glucuronoxylan glucuronosyltransferase IRX7)
- LOC100782397 (protein trichome birefringence-like 33)
- LOC100782450 (beta-1,4-xylosyltransferase IRX9)
- LOC100783054 (probable galacturonosyltransferase-like 2)
- LOC100783884 (UDP-glucuronate:xylan alpha-glucuronosyltransferase 1)
- LOC100784250 (endo-1,4-beta-xylanase 1-like)
- LOC100784320 (probable galacturonosyltransferase-like 4)
- LOC100785571 (protein trichome birefringence-like 33)
- LOC100785578 (protein ESKIMO 1)
- LOC100785597 (protein ESKIMO 1)
- LOC100785607 (beta-1,4-xylosyltransferase IRX9)
- LOC100785873 (protein trichome birefringence-like 3)
- LOC100785941 (protein trichome birefringence-like 34)
- LOC100787339 (putative UDP-glucuronate:xylan alpha-glucuronosyltransferase 3)
- LOC100787763 (protein REDUCED WALL ACETYLATION 3)
- LOC100788223 (beta-1,4-xylosyltransferase IRX14)
- LOC100789158 (protein trichome birefringence-like 35)
- LOC100789348 (probable beta-1,4-xylosyltransferase IRX9H)
- LOC100789678 (protein trichome birefringence-like 34)
- LOC100789791 (protein trichome birefringence-like 35)
- LOC100789919 (protein ESKIMO 1-like)
- LOC100790014 (protein trichome birefringence-like 3)
- LOC100790621 (probable beta-1,4-xylosyltransferase IRX9H)
- LOC100792755 (uncharacterized LOC100792755)
- LOC100794337 (protein REDUCED WALL ACETYLATION 2)
- LOC100795248 (UDP-glucuronate:xylan alpha-glucuronosyltransferase 2)
- LOC100796246 (putative UDP-glucuronate:xylan alpha-glucuronosyltransferase 3)
- LOC100797122 (probable beta-1,4-xylosyltransferase IRX10L)
- LOC100797984 (probable glucuronoxylan glucuronosyltransferase IRX7)
- LOC100798124 (probable galacturonosyltransferase-like 7)
- LOC100800085 (probable beta-1,4-xylosyltransferase IRX10L)
- LOC100801147 (endo-1,4-beta-xylanase 1)
- LOC100801272 (probable galacturonosyltransferase-like 7)
- LOC100802180 (probable galacturonosyltransferase-like 3)
- LOC100802240 (probable galacturonosyltransferase-like 1)
- LOC100803434 (beta-1,4-xylosyltransferase IRX9)
- LOC100804200 (protein trichome birefringence-like 31)
- LOC100804618 (beta-1,4-xylosyltransferase IRX14)
- LOC100805221 (probable galacturonosyltransferase-like 7)
- LOC100806754 (probable galacturonosyltransferase-like 1)
- LOC100807050 (probable glucuronoxylan glucuronosyltransferase IRX7)
- LOC100807879 (protein trichome birefringence-like 33)
- LOC100808555 (protein REDUCED WALL ACETYLATION 2)
- LOC100808765 (probable beta-1,4-xylosyltransferase IRX9H-like)
- LOC100809111 (probable galacturonosyltransferase-like 7)
- LOC100809361 (UDP-glucuronate:xylan alpha-glucuronosyltransferase 1)
- LOC100809680 (putative UDP-glucuronate:xylan alpha-glucuronosyltransferase 4)
- LOC100809892 (probable beta-1,4-xylosyltransferase IRX9H)
- LOC100810442 (probable galacturonosyltransferase-like 1)
- LOC100812365 (UDP-glucuronate:xylan alpha-glucuronosyltransferase 2)
- LOC100812586 (probable galacturonosyltransferase-like 10)
- LOC100812747 (probable beta-1,4-xylosyltransferase IRX10L)
- LOC100812805 (glucuronoxylan 4-O-methyltransferase 1)
- LOC100813364 (probable galacturonosyltransferase-like 9)
- LOC100816250 (protein trichome birefringence-like 3)
- LOC100816678 (endo-1,4-beta-xylanase 1)
- LOC100817430 (protein REDUCED WALL ACETYLATION 3)
- LOC100818099 (probable galacturonosyltransferase-like 1)
- LOC100818319 (endo-1,4-beta-xylanase 1)
- LOC100818347 (putative UDP-glucuronate:xylan alpha-glucuronosyltransferase 4)
- PGLCAT8 (glycosyltransferase)

Cell wall organisation > hemicellulose > heteromannan (57):
- LOC100817974 (mannan endo-1,4-beta-mannosidase 7)
- LOC100782286 (galactomannan galactosyltransferase 1)
- LOC100797597 (cellulose synthase-like protein D5)
- LOC100782380 (glucomannan 4-beta-mannosyltransferase 9)
- LOC100805357 (mannan endo-1,4-beta-mannosidase 6)
- LOC100797453 (probable glucomannan 4-beta-mannosyltransferase 9)
- LOC100787923 (mannan endo-1,4-beta-mannosidase 4)
- LOC100783510 (mannan endo-1,4-beta-mannosidase 2)
- LOC100814280 (glucomannan 4-beta-mannosyltransferase 9)
- LOC100789772 (protein MANNAN SYNTHESIS-RELATED 1)
- LOC100804687 (cellulose synthase-like protein D5)
- LOC100778982 (cellulose synthase-like protein D4)
- LOC100820190 (galactomannan galactosyltransferase 1)
- LOC100818659 (O-fucosyltransferase family protein)
- LOC100792604 (cellulose synthase-like protein D2)
- LOC778029 (endo-1,4-beta-mannanase)
- LOC100794126 (mannan endo-1,4-beta-mannosidase 7)
- LOC100811461 (mannan endo-1,4-beta-mannosidase 2)
- LOC100813901 (cellulose synthase-like protein D3)
- LOC100805627 (mannan endo-1,4-beta-mannosidase 2)
- LOC100801139 (mannan endo-1,4-beta-mannosidase 6)
- LOC100779118 (protein trichome birefringence-like 23)
- LOC100788081 (mannan endo-1,4-beta-mannosidase 4)
- LOC100775204 (protein MANNAN SYNTHESIS-RELATED)
- LOC100817298 (glucomannan 4-beta-mannosyltransferase 1)
- LOC100806003 (mannan endo-1,4-beta-mannosidase 2)
- LOC100808118 (glucomannan 4-beta-mannosyltransferase 9)
- LOC100778581 (protein trichome birefringence-like 23)
- LOC100792073 (mannan endo-1,4-beta-mannosidase 7)
- glyma.10g122000
- LOC100802752 (glucomannan 4-beta-mannosyltransferase 2)
- LOC100813879 (DUF246 domain-containing protein At1g04910-like)
- LOC100800908 (mannan endo-1,4-beta-mannosidase 5)
- LOC100782772 (glucomannan 4-beta-mannosyltransferase 9)
- LOC100811794 (mannan endo-1,4-beta-mannosidase 6)
- LOC100778515 (mannan endo-1,4-beta-mannosidase 5)
- LOC100807062 (protein MANNAN SYNTHESIS-RELATED 1)
- LOC100810016 (glucomannan 4-beta-mannosyltransferase 9)
- LOC100816814 (protein trichome birefringence-like 24)
- LOC100791645 (glucomannan 4-beta-mannosyltransferase 2)
- LOC100796175 (glucomannan 4-beta-mannosyltransferase 1)
- LOC100813900 (cellulose synthase-like protein D2)
- LOC100778769 (galactomannan galactosyltransferase 1)
- LOC100785722 (cellulose synthase-like protein D1)
- LOC100786644 (cellulose synthase-like protein D2)
- LOC100305942 (PMR5N/PC-Estrase domain-containing protein)
- LOC100807616 (protein MANNAN SYNTHESIS-RELATED 1)
- LOC100791612 (mannan endo-1,4-beta-mannosidase 4)
- LOC100784013 (mannan endo-1,4-beta-mannosidase 7)
- LOC100789254 (mannan endo-1,4-beta-mannosidase 6)
- LOC100788761 (glucomannan 4-beta-mannosyltransferase 2)
- LOC100807607 (cellulose synthase-like protein D4)
- LOC100814337 (mannan endo-1,4-beta-mannosidase 7-like)
- LOC100794524 (protein trichome birefringence-like 25)
- LOC100799790 (mannan endo-1,4-beta-mannosidase 7)
- LOC100795653 (protein trichome birefringence-like 25)
- LOC100785985 (cellulose synthase-like protein D3)

Cell wall organisation > hemicellulose > arabinogalactan (30):
- glyma.05g105700
- glyma.07g260800
- glyma.08g282300
- glyma.18g144000
- LOC100775557 (uncharacterized LOC100775557)
- LOC100775674 (probable beta-1,3-galactosyltransferase 14)
- LOC100776291 (probable beta-1,3-galactosyltransferase 8)
- LOC100776715 (beta-1,3-galactosyltransferase 7)
- LOC100776912 (probable beta-1,3-galactosyltransferase 2)
- LOC100778808 (beta-glucuronosyltransferase GlcAT14A)
- LOC100782607 (uncharacterized LOC100782607)
- LOC100789506 (beta-1,6-galactosyltransferase GALT29A)
- LOC100793793 (beta-1,3-galactosyltransferase 7)
- LOC100793931 (probable beta-1,3-galactosyltransferase 2)
- LOC100794724 (beta-glucuronosyltransferase GlcAT14A)
- LOC100794838 (probable beta-1,3-galactosyltransferase 2)
- LOC100798321 (beta-glucuronosyltransferase GlcAT14A)
- LOC100803654 (probable beta-1,3-galactosyltransferase 8)
- LOC100804402 (beta-1,3-galactosyltransferase 7)
- LOC100804717 (probable beta-1,3-galactosyltransferase 14)
- LOC100806694 (probable beta-1,3-galactosyltransferase 13)
- LOC100810168 (probable beta-1,3-galactosyltransferase 2)
- LOC100810421 (beta-1,3-galactosyltransferase 7)
- LOC100810613 (probable beta-1,3-galactosyltransferase 2)
- LOC100813028 (xylosyltransferase 2-like)
- LOC100813539 (uncharacterized LOC100813539)
- LOC100815220 (beta-1,6-galactosyltransferase GALT29A)
- LOC100815746 (beta-1,6-galactosyltransferase GALT29A)
- LOC100816284 (beta-1,6-galactosyltransferase GALT29A)
- LOC100817382 (beta-glucuronosyltransferase GlcAT14A)
